Histidine biosynthesis in Geobacillus kaustophilus HTA426

Genome GCF_000009785.1 (Bacilli); 10 of 11 orthologous groups present.

- PrsA, Phosphoribosylpyrophosphate synthetase (COG0462; EC 2.7.6.1): GK_RS00510 (WP_011229559.1, 315 aa)
  D-ribose 5-phosphate + ATP = 5-phospho-alpha-D-ribose 1-diphosphate + AMP + H(+)
- HisG, ATP phosphoribosyltransferase (COG0040; EC 2.4.2.17): GK_RS15760 (WP_011232546.1, 207 aa)
  1-(5-phospho-beta-D-ribosyl)-ATP + diphosphate = 5-phospho-alpha-D-ribose 1-diphosphate + ATP
- HisI2, Phosphoribosyl-ATP pyrophosphohydrolase (COG0140; EC 3.6.1.31): GK_RS15725 (WP_011232540.1, 215 aa)
  1-(5-phospho-beta-D-ribosyl)-ATP + H2O = 1-(5-phospho-beta-D-ribosyl)-5'-AMP + diphosphate + H(+)
- HisI1, Phosphoribosyl-AMP cyclohydrolase (COG0139; EC 3.5.4.19): GK_RS15725 (WP_011232540.1, 215 aa)
  1-(5-phospho-beta-D-ribosyl)-5'-AMP + H2O = 1-(5-phospho-beta-D-ribosyl)-5-[(5-phospho-beta-D-ribosylamino)methylideneamino]imidazole-4-carboxamide
- HisA, Phosphoribosylformimino-5-aminoimidazole carboxamide ribonucleotide (ProFAR) isomerase (COG0106; EC 5.3.1.16): GK_RS15735 (WP_011232542.1, 245 aa)
  1-(5-phospho-beta-D-ribosyl)-5-[(5-phospho-beta-D-ribosylamino)methylideneamino]imidazole-4-carboxamide = 5-[(5-phospho-1-deoxy-D-ribulos-1-ylimino)methylamino]-1-(5-phospho-beta-D-ribosyl)imidazole-4-carboxamide
- HisF, Imidazole glycerol-phosphate, synthase subunit (COG0107; EC 4.3.2.10): GK_RS15730 (WP_011232541.1, 252 aa)
  5-[(5-phospho-1-deoxy-D-ribulos-1-ylimino)methylamino]-1-(5-phospho-beta-D-ribosyl)imidazole-4-carboxamide + L-glutamine = D-erythro-1-(imidazol-4-yl)glycerol 3-phosphate + 5-amino-1-(5-phospho-beta-D-ribosyl)imidazole-4-carboxamide + L-glutamate + H(+)
- HisH, Imidazole glycerol-phosphate synthase, glutamine amidotransferase subunit (COG0118; EC 4.3.2.10): GK_RS15740 (WP_014196729.1, 213 aa)
  5-[(5-phospho-1-deoxy-D-ribulos-1-ylimino)methylamino]-1-(5-phospho-beta-D-ribosyl)imidazole-4-carboxamide + L-glutamine = D-erythro-1-(imidazol-4-yl)glycerol 3-phosphate + 5-amino-1-(5-phospho-beta-D-ribosyl)imidazole-4-carboxamide + L-glutamate + H(+)
- HisB2, Imidazole glycerol-phosphate dehydratase (COG0131; EC 4.2.1.19): GK_RS15750 (WP_011232544.1, 195 aa)
  D-erythro-1-(imidazol-4-yl)glycerol 3-phosphate = 3-(imidazol-4-yl)-2-oxopropyl phosphate + H2O
- HIS2, Histidinol phosphatase, PHP family (COG1387; EC 3.1.3.15): GK_RS11610 (WP_011231732.1, 270 aa), GK_RS13815 (WP_011232168.1, 574 aa), GK_RS14330 (WP_011232273.1, 274 aa)
  L-histidinol phosphate + H2O = L-histidinol + phosphate
- HisD, Histidinol dehydrogenase (COG0141; EC 1.1.1.23): GK_RS15755 (WP_011232545.1, 424 aa)
  L-histidinol + 2 NAD(+) + H2O = L-histidine + 2 NADH + 3 H(+)
Not found in this genome: HisB1/GmhB (COG0241)
